Organism: Asticcacaulis benevestitus DSM 16100 = ATCC BAA-896. Proteins placed by automatic annotation (unreviewed entries).

Sub-pathway: D-glyceraldehyde 3-phosphate and glycerone phosphate from D-glucose
Step 2 of 4: glucose-6-phosphate isomerase (EC 5.3.1.9). Genes: pgi (ABENE_05415, V4PZF9)
  alpha-D-glucose 6-phosphate = beta-D-fructose 6-phosphate [RHEA:11816]
Step 4 of 4: fructose-bisphosphate aldolase (EC 4.1.2.13). Genes: ABENE_16670 (V4PKT2)
  beta-D-fructose 1,6-bisphosphate = D-glyceraldehyde 3-phosphate + dihydroxyacetone phosphate [RHEA:14729]

Sub-pathway: D-glyceraldehyde 3-phosphate from glycerone phosphate
Step 1 of 1: triose-phosphate isomerase (EC 5.3.1.1). Genes: tpiA (ABENE_01465, V4RSQ6)
  D-glyceraldehyde 3-phosphate = dihydroxyacetone phosphate [RHEA:18585]

Sub-pathway: pyruvate from D-glyceraldehyde 3-phosphate
Step 2 of 5: phosphoglycerate kinase (EC 2.7.2.3). Genes: pgk (ABENE_16675, V4PQS8)
  (2R)-3-phosphoglycerate + ATP = (2R)-3-phospho-glyceroyl phosphate + ADP [RHEA:14801]
Step 3 of 5: phosphoglycerate mutase (2,3-diphosphoglycerate-dependent) (EC 5.4.2.11); phosphoglycerate mutase (2,3-diphosphoglycerate-independent) (EC 5.4.2.12). Genes: gpmA (ABENE_11465, V4PRE3)
  (2R)-2-phosphoglycerate = (2R)-3-phosphoglycerate [RHEA:15901]
Step 4 of 5: phosphopyruvate hydratase (EC 4.2.1.11). Genes: eno (ABENE_01505, V4Q0S0)
  (2R)-2-phosphoglycerate = phosphoenolpyruvate + H2O [RHEA:10164]
Step 5 of 5: pyruvate kinase (EC 2.7.1.40). Genes: ABENE_11685 (V4PU57)
  pyruvate + ATP = phosphoenolpyruvate + ADP + H(+) [RHEA:18157]

Pathway: glycolysis (carbohydrate degradation) in Asticcacaulis benevestitus DSM 16100 = ATCC BAA-896.
